Organism: Pyricularia oryzae 70-15. Proteins placed by automatic annotation (unreviewed entries).

Sub-pathway: dimethylallyl diphosphate from isopentenyl diphosphate
Step 1 of 1: isopentenyl-diphosphate Delta-isomerase (EC 5.3.3.2). Genes: MGG_07125 (G4MT46)
  isopentenyl diphosphate = dimethylallyl diphosphate [RHEA:23284]

Pathway: dimethylallyl diphosphate biosynthesis (isoprenoid biosynthesis) in Pyricularia oryzae 70-15.
